A KEGG organism pathway
Organism: Campylobacter helveticus (Prokaryotes > Bacteria > Campylobacterota > Campylobacter)
The steps and any description are KEGG's general ones. This genome's genes are matched to them by orthology.

Reaction sequence 1 (genes listed for only part of it)
1. D-Glyceraldehyde 3-phosphate + Pyruvate <=> 1-Deoxy-D-xylulose 5-phosphate. Pyruvate + D-Glyceraldehyde 3-phosphate <=> 1-Deoxy-D-xylulose 5-phosphate + CO2 (R05636, EC 2.2.1.7). Catalysed by 1-deoxy-D-xylulose-5-phosphate synthase: dxs (CHELV3228_0594).
2. 1-Deoxy-D-xylulose 5-phosphate => 2-C-Methyl-D-erythritol 4-phosphate. 2-C-Methyl-D-erythritol 4-phosphate + NADP+ <=> 1-Deoxy-D-xylulose 5-phosphate + NADPH + H+ (R05688, EC 1.1.1.267). Catalysed by 1-deoxy-D-xylulose-5-phosphate reductoisomerase: dxr (CHELV3228_1220).
3. 2-C-Methyl-D-erythritol 4-phosphate => 4-(Cytidine 5'-diphospho)-2-C-methyl-D-erythritol. 2-C-Methyl-D-erythritol 4-phosphate + CTP <=> 4-(Cytidine 5'-diphospho)-2-C-methyl-D-erythritol + Diphosphate (R05633, EC 2.7.7.60). Catalysed by 2-C-methyl-D-erythritol 4-phosphate cytidylyltransferase / 2-C-methyl-D-erythritol 2,4-cyclodiphosphate synthase: ispDF (CHELV3228_1535).
4. 4-(Cytidine 5'-diphospho)-2-C-methyl-D-erythritol => 2-Phospho-4-(cytidine 5'-diphospho)-2-C-methyl-D-erythritol. 4-(Cytidine 5'-diphospho)-2-C-methyl-D-erythritol + ATP <=> 2-Phospho-4-(cytidine 5'-diphospho)-2-C-methyl-D-erythritol + ADP (R05634, EC 2.7.1.148). Catalysed by 4-diphosphocytidyl-2-C-methyl-D-erythritol kinase: ispE (CHELV3228_1146).
5. 2-Phospho-4-(cytidine 5'-diphospho)-2-C-methyl-D-erythritol => 2-C-Methyl-D-erythritol 2,4-cyclodiphosphate. 2-Phospho-4-(cytidine 5'-diphospho)-2-C-methyl-D-erythritol <=> 2-C-Methyl-D-erythritol 2,4-cyclodiphosphate + CMP (R05637, EC 4.6.1.12). Catalysed by 2-C-methyl-D-erythritol 4-phosphate cytidylyltransferase / 2-C-methyl-D-erythritol 2,4-cyclodiphosphate synthase: ispDF.
6. 2-C-Methyl-D-erythritol 2,4-cyclodiphosphate => 1-Hydroxy-2-methyl-2-butenyl 4-diphosphate. 2-C-Methyl-D-erythritol 2,4-cyclodiphosphate + 2 Reduced ferredoxin <=> 1-Hydroxy-2-methyl-2-butenyl 4-diphosphate + H2O + 2 Oxidized ferredoxin (R08689, EC 1.17.7.1). Catalysed by (E)-4-hydroxy-3-methylbut-2-enyl-diphosphate synthase: ispG (CHELV3228_0612). Alternatively: 1-Hydroxy-2-methyl-2-butenyl 4-diphosphate + H2O + Oxidized flavodoxin <=> 2-C-Methyl-D-erythritol 2,4-cyclodiphosphate + Reduced flavodoxin (R10859, EC 1.17.7.3). Catalysed by (E)-4-hydroxy-3-methylbut-2-enyl-diphosphate synthase: ispG.
7. 1-Hydroxy-2-methyl-2-butenyl 4-diphosphate => Isopentenyl diphosphate. 1-Hydroxy-2-methyl-2-butenyl 4-diphosphate + 2 Reduced ferredoxin + 2 H+ <=> Isopentenyl diphosphate + 2 Oxidized ferredoxin + H2O (R05884, EC 1.17.7.4). Catalysed by 4-hydroxy-3-methylbut-2-en-1-yl diphosphate reductase: ispH (CHELV3228_1196).
8. Isopentenyl diphosphate <=> Dimethylallyl diphosphate. Reaction R01123. No gene is listed for this step.

Reaction sequence 2
1. Dimethylallyl diphosphate + Isopentenyl diphosphate => Geranyl diphosphate. Dimethylallyl diphosphate + Isopentenyl diphosphate <=> Diphosphate + Geranyl diphosphate (R01658, EC 2.5.1.1). Catalysed by geranylgeranyl diphosphate synthase, type II: ispA (CHELV3228_0285).
2. Geranyl diphosphate + Isopentenyl diphosphate => trans,trans-Farnesyl diphosphate. Geranyl diphosphate + Isopentenyl diphosphate <=> Diphosphate + trans,trans-Farnesyl diphosphate (R02003, EC 2.5.1.10). Catalysed by geranylgeranyl diphosphate synthase, type II: ispA.
3. trans,trans-Farnesyl diphosphate + Isopentenyl diphosphate => Geranylgeranyl diphosphate. trans,trans-Farnesyl diphosphate + Isopentenyl diphosphate <=> Diphosphate + Geranylgeranyl diphosphate (R02061, EC 2.5.1.29). Catalysed by geranylgeranyl diphosphate synthase, type II: ispA.

Further reactions
Acetyl-CoA <=> Acetoacetyl-CoA. 2 Acetyl-CoA <=> CoA + Acetoacetyl-CoA (R00238, EC 2.3.1.9). Catalysed by acetyl-CoA C-acetyltransferase: CHELV3228_0233.
trans-Anhydromevalonate 5-phosphate => Isopentenyl phosphate. trans-Anhydromevalonate 5-phosphate <=> Isopentenyl phosphate + CO2 (R12895, EC 4.1.1.126). Catalysed by flavin prenyltransferase: ubiX (CHELV3228_0409).
1-Hydroxy-2-methyl-2-butenyl 4-diphosphate => Dimethylallyl diphosphate. Dimethylallyl diphosphate + 2 Oxidized ferredoxin + H2O <=> 1-Hydroxy-2-methyl-2-butenyl 4-diphosphate + 2 Reduced ferredoxin + 2 H+ (R08210, EC 1.17.7.4). Catalysed by 4-hydroxy-3-methylbut-2-en-1-yl diphosphate reductase: ispH.
trans,trans-Farnesyl diphosphate => di-trans,poly-cis-Undecaprenyl diphosphate. trans,trans-Farnesyl diphosphate + 8 Isopentenyl diphosphate <=> di-trans,poly-cis-Undecaprenyl diphosphate + 8 Diphosphate (R06447, EC 2.5.1.31). Catalysed by undecaprenyl diphosphate synthase: ispU (CHELV3228_0939).
trans,trans-Farnesyl diphosphate => all-trans-Octaprenyl diphosphate. trans,trans-Farnesyl diphosphate + 5 Isopentenyl diphosphate <=> all-trans-Octaprenyl diphosphate + 5 Diphosphate (R09248, EC 2.5.1.90). Catalysed by octaprenyl-diphosphate synthase: ispB (CHELV3228_1462).

The pathway described above: Terpenoid backbone biosynthesis - Campylobacter helveticus
KEGG pathway chv00900
Class: Metabolism > Metabolism of terpenoids and polyketides
